Organism: Pan troglodytes

Ligands in cell-cell communication lists:
- ADAM10: listed by ConnectomeDB2025; inferred from the human pair; PMID 16239146
- EPHA1: listed by ConnectomeDB2025; inferred from the human pair; PMID 22568954
- EPHA10: listed by ConnectomeDB2025; inferred from the human pair; PMID 15777695
- EPHA2: listed by ConnectomeDB2025; inferred from the human pair; PMID 15777695, 22568954
- EPHA3: listed by ConnectomeDB2025; inferred from the human pair; PMID 22568954, 25993310
- EPHA4: listed by ConnectomeDB2025; inferred from the human pair; PMID 22568954, 23959867
- EPHA5: listed by ConnectomeDB2025; inferred from the human pair; PMID 22568954
- EPHA6: listed by ConnectomeDB2025; inferred from the human pair; PMID 22568954
- EPHA7: listed by ConnectomeDB2025; inferred from the human pair; PMID 22568954, 22976838
- EPHA8: listed by ConnectomeDB2025; inferred from the human pair; PMID 22568954
- EPHB2: listed by ConnectomeDB2025; inferred from the human pair; PMID 22568954

Receptor: EFNA5